Lipid metabolism > sphingolipid biosynthesis > glycosylinositol phosphorylceramide (GIPC) biosynthesis > inositol phosphorylceramide glucuronosyltransferase (IPUT1)
Avicennia marina, MapMan bin assignment (PLAZA 5.0)

Identifier: 5.4.14.2
Parent bin: Lipid metabolism > sphingolipid biosynthesis > glycosylinositol phosphorylceramide (GIPC) biosynthesis

Genes assigned to this bin (1):
- MSTRG.27378
